One subsystem of EMBL GEMs Acinetobacter ursingii DSM 16037 CIP 107286, a genome-scale metabolic model of Acinetobacter ursingii DSM 16037 CIP 107286: 10 reactions and 1 gene.
The model file names no subsystems; reactions are grouped by the subsystem or pathway that their identifiers have in BiGG, VMH, KEGG or MetaCyc, so a group may be only a fragment of its pathway.

- (R)-3-Hydroxydecanoyl-[acyl-carrier protein] + Coenzyme A ⇌ Acyl carrier protein + (R)-Hydroxydecanoyl-CoA in the cytosol. 3 Hydroxyacyl ACPCoA Transacylase, no gene assigned.
- (R)-3-Hydroxydodecanoyl-[acyl-carrier protein] + Coenzyme A ⇌ Acyl carrier protein + (R)-3-Hydroxydodecanoyl-CoA in the cytosol. 3 Hydroxyacyl ACPCoA Transacylase, no gene assigned.
- (R)-3-Hydroxytetradecanoyl-[acyl-carrier protein] + Coenzyme A ⇌ Acyl carrier protein + (R)-3-hydroxytetradecanoyl-coa in the cytosol. 3 Hydroxyacyl ACPCoA Transacylase, no gene assigned.
- (R)-3-Hydroxyhexanoyl-[acyl-carrier protein] + Coenzyme A ⇌ Acyl carrier protein + (R)-Hydroxyhexanoyl-CoA in the cytosol. 3 Hydroxyacyl ACPCoA Transacylase, no gene assigned.
- (R)-3-Hydroxyoctanoyl-[acyl-carrier protein] + Coenzyme A ⇌ Acyl carrier protein + (R)-Hydroxyoctanoyl-CoA in the cytosol. 3 Hydroxyacyl ACPCoA Transacylase, no gene assigned.
- 3-Oxooctanoyl-CoA + H+ + Nicotinamide adenine dinucleotide phosphate - reduced ⇌ Nicotinamide adenine dinucleotide phosphate + (R)-Hydroxyoctanoyl-CoA in the cytosol. 3R  3 Hydroxyacyl CoANADP oxidoreductase (EC 1.1.1.36), encoded by WP_004991091.1.
- 3-Oxohexanoyl-CoA + H+ + Nicotinamide adenine dinucleotide phosphate - reduced ⇌ Nicotinamide adenine dinucleotide phosphate + (R)-Hydroxyhexanoyl-CoA in the cytosol. 3R  3 Hydroxyacyl CoANADP oxidoreductase (EC 1.1.1.36), encoded by WP_004991091.1.
- 3-Oxotetradecanoyl-CoA + H+ + Nicotinamide adenine dinucleotide phosphate - reduced ⇌ Nicotinamide adenine dinucleotide phosphate + (R)-3-hydroxytetradecanoyl-coa in the cytosol. 3R  3 Hydroxyacyl CoANADP oxidoreductase (EC 1.1.1.36), encoded by WP_004991091.1.
- 3-Oxododecanoyl-CoA + H+ + Nicotinamide adenine dinucleotide phosphate - reduced ⇌ Nicotinamide adenine dinucleotide phosphate + (R)-3-Hydroxydodecanoyl-CoA in the cytosol. R  Hydroxyacyl CoANADP oxidoreductase, encoded by WP_004991091.1.
- 3-Oxodecanoyl-CoA + H+ + Nicotinamide adenine dinucleotide phosphate - reduced ⇌ Nicotinamide adenine dinucleotide phosphate + (R)-Hydroxydecanoyl-CoA in the cytosol. 3R  3 Hydroxyacyl CoANADP oxidoreductase (EC 1.1.1.36), encoded by WP_004991091.1.

Subsystem: PHAs Metabolism